Organism: Gossypium hirsutum
Source: MapMan bin assignment (PLAZA 5.0)

Membrane-associated (6):
Gohir.D09G161800, Gohir.A01G140400, Gohir.A09G166200, Gohir.D04G131900, Gohir.A04G092600, Gohir.D01G130900

Subgroup 2 (2):
Gohir.A06G147200, Gohir.D06G153000

MapMan bin: Nucleotide metabolism > purines > GMP biosynthesis > AMP deaminase activities
Identifier: 6.1.2.1
Parent bin: Nucleotide metabolism > purines > GMP biosynthesis
Child terms with annotated genes: Nucleotide metabolism > purines > GMP biosynthesis > AMP deaminase activities > membrane-associated AMP deaminase (FAC1) (6); Nucleotide metabolism > purines > GMP biosynthesis > AMP deaminase activities > N6-methylated-AMP deaminase (MAPDA/ADAL) (2)
